Protein homeostasis > ubiquitin-proteasome system > ubiquitin-fold protein conjugation > RUB/NEDD8 conjugation (neddylation) > RUB ligase E3 activities > RUB ligase E3 protein (RBX1)
Spirodela polyrhiza, MapMan bin assignment (PLAZA 5.0)

Identifier: 19.2.2.3.4.1
Parent bin: Protein homeostasis > ubiquitin-proteasome system > ubiquitin-fold protein conjugation > RUB/NEDD8 conjugation (neddylation) > RUB ligase E3 activities

Genes assigned to this bin (2):
- Spipo27G0010400
- Spipo3G0078000
